# Cell cycle organisation > DNA replication > preinitiation > origin recognition complex > component ORC1

Organism: Quercus lobata
Source: MapMan bin assignment (PLAZA 5.0)

Genes assigned to this bin (1):
- LOC115975606 (origin of replication complex subunit 1B-like)

Identifier: 13.2.1.1.1
Parent bin: Cell cycle organisation > DNA replication > preinitiation > origin recognition complex
